Cell division > meiotic recombination > meiotic crossover > class II interference-insensitive crossover pathway > MUS81-dependent pathway > MUS81-EME1 Holliday junction cleavage heterodimer > component MUS81
Spirodela polyrhiza, MapMan bin assignment (MapMan store resource 545)

Identifier: 13.3.5.2.1.1.1
Parent bin: Cell division > meiotic recombination > meiotic crossover > class II interference-insensitive crossover pathway > MUS81-dependent pathway > MUS81-EME1 Holliday junction cleavage heterodimer

Genes assigned to this bin (1):
- spipo6g0006300
